Pathway: D-Amino acid metabolism - Halanaeroarchaeum sulfurireducens HSR2
KEGG pathway hsu00470
Organism: Halanaeroarchaeum sulfurireducens HSR2 (Prokaryotes > Archaea > Methanobacteriota > Halanaeroarchaeum)
The steps and any description are KEGG's general ones. This genome's genes are matched to them by orthology.
Class: Metabolism > Metabolism of other amino acids

Reactions
L-Aspartate <=> D-Aspartate (R00491, EC 5.1.1.13). Catalysed by aspartate racemase: racD (HLASF_1687).
D-Glutamine => D-Glutamate. D-Glutamine + H2O <=> D-Glutamate + Ammonia (R01579, EC 3.5.1.2). Catalysed by phosphoribosylformylglycinamidine synthase subunit PurQ / glutaminase: purQ (HLASF_1955).
D-Glutamate => N-Acetyl-D-glutamate. D-Glutamate + Acetyl-CoA <=> N-Acetyl-D-glutamate + CoA (R13096, EC 2.3.1.-). Catalysed by D-glutamate N-acetyltransferase: HLASF_0843, HLASF_1907.
N-Acetyl-D-glutamate <=> N-Acetyl-L-glutamate (R13097, EC 5.1.1.25). Catalysed by L-Ala-D/L-Glu epimerase / N-acetyl-D-glutamate racemase: HLASF_1906.
LL-2,6-Diaminoheptanedioate <=> meso-2,6-Diaminoheptanedioate (R02735, EC 5.1.1.7). Catalysed by diaminopimelate epimerase: dapF (HLASF_0714).
meso-2,6-Diaminoheptanedioate => L-Lysine. meso-2,6-Diaminoheptanedioate <=> L-Lysine + CO2 (R00451, EC 4.1.1.20). Catalysed by diaminopimelate decarboxylase: lysA (HLASF_0715).

Compounds on the reference map, across all species
Pyruvate; L-Glutamate; 2-Oxoglutarate; Oxaloacetate; Glycine; L-Alanine; L-Lysine; L-Aspartate; L-Arginine; L-Glutamine; L-Serine; L-Methionine; L-Ornithine; L-Phenylalanine; Acetaldehyde; L-Cysteine; D-Alanine; Putrescine; L-Histidine; L-Proline; Phenylpyruvate; L-Threonine; D-Glutamate; D-Aspartate; 5-Aminopentanoate; 2,5-Dioxopentanoate; D-Ornithine; N-Acetyl-L-glutamate; LL-2,6-Diaminoheptanedioate; meso-2,6-Diaminoheptanedioate; UDP-N-acetylmuramoyl-L-alanyl-D-glutamate; D-Lysine; D-Serine; D-Proline; D-Arginine; D-Cysteine; D-Glutamine; D-Threonine; D-Methionine; D-Alanyl-D-alanine; 5-Amino-2-oxopentanoic acid; Hydroxyproline; 4-Methylthio-2-oxobutanoic acid; Bacitracin; Cadaverine; D-Lombricine; 5-Oxo-D-proline; D-Phenylalanine; N-Phospho-D-lombricine; 6-Amino-2-oxohexanoate; 2-Amino-4-oxopentanoic acid; cis-4-Hydroxy-D-proline; 1-Pyrroline-2-carboxylate; 5-Guanidino-2-oxopentanoate; 5-D-Glutamyl-D-glutamyl-peptide; (2R,4S)-2,4-Diaminopentanoate; O-D-Alanyl-poly(ribitol phosphate); 1-Pyrroline-4-hydroxy-2-carboxylate; D-Alanyl-alanyl-poly(glycerolphosphate); (2R,5S)-2,5-Diaminohexanoate; N-Acetyl-D-phenylalanine; 2-Amino-5-oxohexanoate; Linatine; 2-Oxo-4-hydroxy-5-aminovalerate; Pyrrole-2-carboxylate; D-Histidine; Staphylopine; (2S)-2-Amino-4-{[(1R)-1-carboxy-2-(1H-imidazol-4-yl)ethyl]amino}butanoate; N-Acetyl-D-glutamate

Related pathways
Glycolysis / Gluconeogenesis; Citrate cycle (TCA cycle); Alanine, aspartate and glutamate metabolism; Glycine, serine and threonine metabolism; Cysteine and methionine metabolism; Lysine biosynthesis; Lysine degradation; Arginine and proline metabolism; Histidine metabolism; Phenylalanine metabolism; Pyruvate metabolism
